Molybdopterin biosynthesis in Paramagnetospirillum marisnigri

Class: Cofactor biosynthesis. Proteins placed by automatic annotation (unreviewed entries).

Member: molybdopterin synthase (EC 2.8.1.12). Genes: A6A04_02220 (A0A178MNR8)
  2 [molybdopterin-synthase sulfur-carrier protein]-C-terminal-Gly-aminoethanethioate + cyclic pyranopterin phosphate + H2O = molybdopterin + 2 [molybdopterin-synthase sulfur-carrier protein]-C-terminal Gly-Gly + 2 H(+) [RHEA:26333]
Member: molybdopterin adenylyltransferase (EC 2.7.7.75). Genes: A6A04_02405 (A0A178MNZ1)
  molybdopterin + ATP + H(+) = adenylyl-molybdopterin + diphosphate [RHEA:31331]
Member: molybdopterin molybdotransferase (EC 2.10.1.1). Genes: A6A04_02230 (A0A178MNV7), A6A04_18115 (A0A178MPJ3)
  adenylyl-molybdopterin + molybdate = Mo-molybdopterin + AMP + H(+) [RHEA:35047]
Member: GTP 3',8-cyclase (EC 4.1.99.22). Genes: moaA (A6A04_05150, A0A178MHV3)
  GTP + AH2 + S-adenosyl-L-methionine = (8S)-3',8-cyclo-7,8-dihydroguanosine 5'-triphosphate + 5'-deoxyadenosine + L-methionine + A + H(+) [RHEA:49576]
Member: cyclic pyranopterin monophosphate synthase (EC 4.6.1.17). Genes: moaC (A6A04_18120, A0A178MNY5)
  (8S)-3',8-cyclo-7,8-dihydroguanosine 5'-triphosphate = cyclic pyranopterin phosphate + diphosphate [RHEA:49580]
Other members. Genes: A6A04_02225 (A0A178MN89)
